Type VII secretion system in Salinicoccus halodurans H3B36

Genome GCF_001005905.1 (Bacilli); 1 of 11 orthologous groups present.

- EccE, Type VII secretion system protein EccE (COG6050): AAT16_RS09810 (WP_046790646.1, 134 aa)
Not found in this genome: EccA (COG1223), EccB (COG6049), EccC (COG6062), EspE (COG6052), EspF (COG6053), EspG (COG6054), EspH (COG6055), EspJ (COG6056), EspK (COG6057), EssA (COG6051)
